Ribosome - Chlamydia gallinacea
KEGG pathway cgz03010
Organism: Chlamydia gallinacea (Prokaryotes > Bacteria > Chlamydiota > Chlamydia)
Genes are placed on KEGG's reference pathway by orthology. The organism may not use every step.
Class: Genetic Information Processing > Translation

## Genes
M787_001255: 16S ribosomal RNA [K01977]
M787_001250: 23S ribosomal RNA [K01980]
rrf (M787_001240): 5S ribosomal RNA [K01985]
rrf (M787_001245): 5S ribosomal RNA [K01985]
M787_004095: 30S ribosomal protein S1 [K02945]
M787_002155: 30S ribosomal protein S2 [K02967]
M787_002415: 30S ribosomal protein S3 [K02982]
M787_001965: 30S ribosomal protein S4 [K02986]
M787_002465: 30S ribosomal protein S5 [K02988]
M787_000910: 30S ribosomal protein S6 [K02990]
M787_002885: 30S ribosomal protein S7 [K02992]
M787_002450: 30S ribosomal protein S8 [K02994]
M787_004415: 30S ribosomal protein S9 [K02996]
M787_002895: 30S ribosomal protein S10 [K02946]
M787_002485: 30S ribosomal protein S11 [K02948]
M787_002880: 30S ribosomal protein S12 [K02950]
M787_002480: 30S ribosomal protein S13 [K02952]
M787_000995: 30S ribosomal protein S14 [K02954]
M787_000660: 30S ribosomal protein S15 [K02956]
M787_000145: 30S ribosomal protein S16 [K02959]
M787_002430: 30S ribosomal protein S17 [K02961]
M787_000905: 30S ribosomal protein S18 [K02963]
M787_002405: 30S ribosomal protein S19 [K02965]
M787_001860: 30S ribosomal protein S20 [K02968]
M787_003440: 30S ribosomal protein S21 [K02970]
M787_000335: 50S ribosomal protein L1 [K02863]
M787_002400: 50S ribosomal protein L2 [K02886]
M787_002385: 50S ribosomal protein L3 [K02906]
M787_002390: 50S ribosomal protein L4 [K02926]
M787_002445: 50S ribosomal protein L5 [K02931]
M787_002455: 50S ribosomal protein L6 [K02933]
M787_000900: 50S ribosomal protein L9 [K02939]
M787_000330: 50S ribosomal protein L10 [K02864]
M787_000340: 50S ribosomal protein L11 [K02867]
M787_000325: 50S ribosomal protein L7/L12 [K02935]
M787_004410: 50S ribosomal protein L13 [K02871]
M787_002435: 50S ribosomal protein L14 [K02874]
M787_002470: 50S ribosomal protein L15 [K02876]
M787_002420: 50S ribosomal protein L16 [K02878]
M787_002495: 50S ribosomal protein L17 [K02879]
M787_002460: 50S ribosomal protein L18 [K02881]
M787_000135: 50S ribosomal protein L19 [K02884]
M787_000705: 50S ribosomal protein L20 [K02887]
M787_002920: 50S ribosomal protein L21 [K02888]
M787_002410: 50S ribosomal protein L22 [K02890]
M787_002395: 50S ribosomal protein L23 [K02892]
M787_002440: 50S ribosomal protein L24 [K02895]
M787_000920: 50S ribosomal protein L25/general stress protein Ctc [K02897]
M787_002925: 50S ribosomal protein L27 [K02899]
M787_004035: 50S ribosomal protein L28 [K02902]
M787_002425: 50S ribosomal protein L29 [K02904]
M787_000165: 50S ribosomal protein L31 [K02909]
M787_000860: 50S ribosomal protein L32 [K02911]
M787_004390: 50S ribosomal protein L33 [K02913]
M787_000710: 50S ribosomal protein L35 [K02916]
M787_001000: 50S ribosomal protein L36 [K02919]
